Organism: Chlorogloeopsis fritschii PCC 6912. Proteins placed by automatic annotation (unreviewed entries).

Sub-pathway: L-homocysteine from S-adenosyl-L-homocysteine
Step 1 of 1: adenosylhomocysteinase (EC 3.13.2.1). Genes: ahcY (PCC6912_32650, A0A433NCH7)
  S-adenosyl-L-homocysteine + H2O = L-homocysteine + adenosine [RHEA:21708]

Pathway: L-homocysteine biosynthesis (amino-acid biosynthesis) in Chlorogloeopsis fritschii PCC 6912.
